CTP biosynthesis via salvage pathway in Lachnoclostridium phytofermentans ISDg

Class: Pyrimidine metabolism. Proteins placed by automatic annotation (unreviewed entries).

Sub-pathway: CTP from cytidine
Step 1 of 3: uridine/cytidine kinase (EC 2.7.1.48). Genes: udk (Cphy_2386, A9KLK3)
  uridine + ATP = UMP + ADP + H(+) [RHEA:16825]
  cytidine + ATP = CMP + ADP + H(+) [RHEA:24674]
